A KEGG organism pathway
Organism: Dyella kyungheensis (Prokaryotes > Bacteria > other Gammaproteobacteria > Dyella)
Derived from the reference map by orthology, which does not show that the pathway is active here.
Only part of this genome's gene assignments is listed here.

## Reactions
  L-Arginine <=> D-Arginine (R00567, EC 5.1.1.10). Catalysed by amino-acid racemase: ACN9MB_05980.
  L-Alanine <=> D-Alanine (R00401, EC 5.1.1.1). Catalysed by alanine racemase: alr (ACN9MB_06385).
  L-Glutamine <=> D-Glutamine (R00579, EC 5.1.1.10). Catalysed by amino-acid racemase: ACN9MB_05980.
  D-Glutamate => N-Acetyl-D-glutamate. D-Glutamate + Acetyl-CoA <=> N-Acetyl-D-glutamate + CoA (R13096, EC 2.3.1.-). Catalysed by D-glutamate N-acetyltransferase: dgcN (ACN9MB_01570).
  L-Serine <=> D-Serine (R00589, EC 5.1.1.10). Catalysed by amino-acid racemase: ACN9MB_05980.
  L-Ornithine <=> D-Ornithine (R00672, EC 5.1.1.10). Catalysed by amino-acid racemase: ACN9MB_05980.
  L-Cysteine <=> D-Cysteine (R00903, EC 5.1.1.10). Catalysed by amino-acid racemase: ACN9MB_05980.
  LL-2,6-Diaminoheptanedioate <=> meso-2,6-Diaminoheptanedioate (R02735, EC 5.1.1.7). Catalysed by diaminopimelate epimerase: dapF (ACN9MB_22150).
  meso-2,6-Diaminoheptanedioate => L-Lysine. meso-2,6-Diaminoheptanedioate <=> L-Lysine + CO2 (R00451, EC 4.1.1.20). Catalysed by diaminopimelate decarboxylase: lysA (ACN9MB_19560).
  L-Lysine <=> D-Lysine (R00460, EC 5.1.1.10). Catalysed by amino-acid racemase: ACN9MB_05980.

This pathway is D-Amino acid metabolism - Dyella kyungheensis.
KEGG pathway dky00470
Class: Metabolism > Metabolism of other amino acids
